A KEGG organism pathway
Organism: Mycolicibacter minnesotensis (Prokaryotes > Bacteria > Actinomycetota > Mycolicibacter)
Genes are placed on KEGG's reference pathway by orthology. The organism may not use every step.

## Reaction sequence 1
Step 1: Acetyl-CoA + Oxaloacetate <=> Citrate. Citrate + CoA <=> Acetyl-CoA + H2O + Oxaloacetate (R00351, EC 2.3.3.1, 2.3.3.5). Catalysed by citrate synthase: MMIN_24210, gltA2 (MMIN_24240), MMIN_27380.
Step 2: Citrate <=> Isocitrate. Citrate <=> cis-Aconitate + H2O (R01325, EC 4.2.1.3). Catalysed by aconitate hydratase: MMIN_36930, acnA (MMIN_38390). Then: Isocitrate <=> cis-Aconitate + H2O (R01900, EC 4.2.1.3). Catalysed by aconitate hydratase: MMIN_36930, acnA. Alternatively: Citrate <=> Isocitrate (R01324, EC 4.2.1.3). Catalysed by aconitate hydratase: MMIN_36930, acnA.
Step 3: Isocitrate => 2-Oxoglutarate. Isocitrate + NADP+ <=> Oxalosuccinate + NADPH + H+ (R01899, EC 1.1.1.42). Catalysed by isocitrate dehydrogenase: icd2 (MMIN_08740). Then: Oxalosuccinate <=> 2-Oxoglutarate + CO2 (R00268, EC 1.1.1.42). Catalysed by isocitrate dehydrogenase: icd2. Alternatively: Isocitrate + NADP+ <=> 2-Oxoglutarate + CO2 + NADPH + H+ (R00267, EC 1.1.1.42). Catalysed by isocitrate dehydrogenase: icd2.
Step 4: 2-Oxoglutarate + Enzyme N6-(lipoyl)lysine => [Dihydrolipoyllysine-residue succinyltransferase] S-succinyldihydrolipoyllysine. 2-Oxoglutarate + Thiamin diphosphate <=> 3-Carboxy-1-hydroxypropyl-ThPP + CO2 (R00621, EC 1.2.4.2). Catalysed by multifunctional 2-oxoglutarate metabolism enzyme: kgd (MMIN_28450). Then: 3-Carboxy-1-hydroxypropyl-ThPP + Enzyme N6-(lipoyl)lysine <=> [Dihydrolipoyllysine-residue succinyltransferase] S-succinyldihydrolipoyllysine + Thiamin diphosphate (R03316, EC 1.2.4.2). Catalysed by multifunctional 2-oxoglutarate metabolism enzyme: kgd. Alternatively: 2-Oxoglutarate + Enzyme N6-(lipoyl)lysine <=> [Dihydrolipoyllysine-residue succinyltransferase] S-succinyldihydrolipoyllysine + CO2 (R01700, EC 1.2.4.2). Catalysed by multifunctional 2-oxoglutarate metabolism enzyme: kgd.
Step 5: [Dihydrolipoyllysine-residue succinyltransferase] S-succinyldihydrolipoyllysine <=> Succinyl-CoA + Enzyme N6-(dihydrolipoyl)lysine. Succinyl-CoA + Enzyme N6-(dihydrolipoyl)lysine <=> CoA + [Dihydrolipoyllysine-residue succinyltransferase] S-succinyldihydrolipoyllysine (R02570, EC 2.3.1.61). Catalysed by multifunctional 2-oxoglutarate metabolism enzyme: kgd.
Step 6: Enzyme N6-(dihydrolipoyl)lysine <=> Enzyme N6-(lipoyl)lysine. Enzyme N6-(dihydrolipoyl)lysine + NAD+ <=> Enzyme N6-(lipoyl)lysine + NADH + H+ (R07618, EC 1.8.1.4). Catalysed by dihydrolipoyl dehydrogenase: lpdA (MMIN_21620).
- Alternative to steps 4-5: 2-Oxoglutarate <=> Succinyl-CoA. 2 Reduced ferredoxin + Succinyl-CoA + CO2 + 2 H+ <=> 2 Oxidized ferredoxin + 2-Oxoglutarate + CoA (R01197, EC 1.2.7.11, 1.2.7.3). Catalysed by 2-oxoglutarate/2-oxoacid ferredoxin oxidoreductase subunit alpha: MMIN_30530; 2-oxoglutarate/2-oxoacid ferredoxin oxidoreductase subunit beta: MMIN_30540.
Step 7: Succinyl-CoA <=> Succinate. ATP + Succinate + CoA <=> ADP + Orthophosphate + Succinyl-CoA (R00405, EC 6.2.1.5). Catalysed by succinyl-CoA synthetase alpha subunit: sucD (MMIN_25250); succinyl-CoA synthetase beta subunit: sucC (MMIN_25240).
Step 8: Succinate <=> Fumarate. Quinone + Succinate <=> Hydroquinone + Fumarate (R02164, EC 1.3.5.1). Catalysed by succinate dehydrogenase flavoprotein subunit: sdhA (MMIN_08260), MMIN_19670; succinate dehydrogenase iron-sulfur subunit: sdhB (MMIN_08270), MMIN_19660; succinate dehydrogenase cytochrome b subunit: sdhC (MMIN_08240); succinate dehydrogenase membrane anchor subunit: MMIN_08250.
Step 9: Fumarate <=> (S)-Malate. (S)-Malate <=> Fumarate + H2O (R01082, EC 4.2.1.2). Catalysed by fumarate hydratase, class II: fumC (MMIN_26930).
Step 10: (S)-Malate => Oxaloacetate. (S)-Malate + NAD+ <=> Oxaloacetate + NADH + H+ (R00342, EC 1.1.1.37). Catalysed by malate dehydrogenase: mdh (MMIN_28410). Alternatively: (S)-Malate + Quinone <=> Oxaloacetate + Hydroquinone (R00361, EC 1.1.5.4). Catalysed by malate dehydrogenase (quinone): mqo (MMIN_02790).

## Reaction sequence 2
Step 1: Pyruvate + Thiamin diphosphate => 2-(alpha-Hydroxyethyl)thiamine diphosphate. Pyruvate + Thiamin diphosphate <=> 2-(alpha-Hydroxyethyl)thiamine diphosphate + CO2 (R00014, EC 1.2.4.1). Catalysed by pyruvate dehydrogenase E1 component: aceE (MMIN_32540).
Step 2: 2-(alpha-Hydroxyethyl)thiamine diphosphate + Enzyme N6-(lipoyl)lysine <=> [Dihydrolipoyllysine-residue acetyltransferase] S-acetyldihydrolipoyllysine + Thiamin diphosphate (R03270, EC 1.2.4.1). Catalysed by pyruvate dehydrogenase E1 component: aceE.
Step 3: [Dihydrolipoyllysine-residue acetyltransferase] S-acetyldihydrolipoyllysine <=> Acetyl-CoA + Enzyme N6-(dihydrolipoyl)lysine. Acetyl-CoA + Enzyme N6-(dihydrolipoyl)lysine <=> CoA + [Dihydrolipoyllysine-residue acetyltransferase] S-acetyldihydrolipoyllysine (R02569, EC 2.3.1.12). Catalysed by pyruvate dehydrogenase E2 component (dihydrolipoyllysine-residue acetyltransferase): MMIN_32980.
- Alternative to steps 1-3: Pyruvate => Acetyl-CoA. Pyruvate + CoA + NAD+ <=> Acetyl-CoA + CO2 + NADH + H+ (R00209, EC 1.2.1.104). Catalysed by pyruvate dehydrogenase E1 component: aceE; dihydrolipoyl dehydrogenase: lpdA; pyruvate dehydrogenase E2 component (dihydrolipoyllysine-residue acetyltransferase): MMIN_32980. Alternatively: 2 Reduced ferredoxin + Acetyl-CoA + CO2 + 2 H+ <=> 2 Oxidized ferredoxin + Pyruvate + CoA (R01196, EC 1.2.7.11). Catalysed by 2-oxoglutarate/2-oxoacid ferredoxin oxidoreductase subunit alpha: MMIN_30530; 2-oxoglutarate/2-oxoacid ferredoxin oxidoreductase subunit beta: MMIN_30540.
Step 4: Enzyme N6-(dihydrolipoyl)lysine <=> Enzyme N6-(lipoyl)lysine. Reaction R07618 (lpdA), as in step 6 of reaction sequence 1.

## Further reactions
- Oxaloacetate => Phosphoenolpyruvate. GTP + Oxaloacetate <=> GDP + Phosphoenolpyruvate + CO2 (R00431, EC 4.1.1.32). Catalysed by phosphoenolpyruvate carboxykinase (GTP): pckG (MMIN_19200).
- Oxaloacetate => Phosphoenolpyruvate. ITP + Oxaloacetate <=> IDP + Phosphoenolpyruvate + CO2 (R00726, EC 4.1.1.32). Catalysed by phosphoenolpyruvate carboxykinase (GTP): pckG.
- Pyruvate => Oxaloacetate. ATP + Pyruvate + HCO3- <=> ADP + Orthophosphate + Oxaloacetate (R00344, EC 6.4.1.1). Catalysed by pyruvate carboxylase: pyc (MMIN_03700).

## Compounds on the reference map, across all species
Pyruvate; Acetyl-CoA; 2-Oxoglutarate; Oxaloacetate; Succinate; Thiamin diphosphate; Phosphoenolpyruvate; Succinyl-CoA; Fumarate; (S)-Malate; Citrate; Isocitrate; cis-Aconitate; 2-(alpha-Hydroxyethyl)thiamine diphosphate; Oxalosuccinate; 3-Carboxy-1-hydroxypropyl-ThPP; Enzyme N6-(lipoyl)lysine; Enzyme N6-(dihydrolipoyl)lysine; [Dihydrolipoyllysine-residue succinyltransferase] S-succinyldihydrolipoyllysine; [Dihydrolipoyllysine-residue acetyltransferase] S-acetyldihydrolipoyllysine

Name of this pathway: Citrate cycle (TCA cycle) - Mycolicibacter minnesotensis
KEGG pathway mmin00020
Class: Metabolism > Carbohydrate metabolism

The citrate cycle (TCA cycle, Krebs cycle) is an important aerobic pathway for the final steps of the oxidation of carbohydrates and fatty acids. The cycle starts with acetyl-CoA, the activated form of acetate, derived from glycolysis and pyruvate oxidation for carbohydrates and from beta oxidation of fatty acids. The two-carbon acetyl group in acetyl-CoA is transferred to the four-carbon compound of oxaloacetate to form the six-carbon compound of citrate. In a series of reactions two carbons in citrate are oxidized to CO2 and the reaction pathway supplies NADH for use in the oxidative phosphorylation and other metabolic processes. The pathway also supplies important precursor metabolites including 2-oxoglutarate. At the end of the cycle the remaining four-carbon part is transformed back to oxaloacetate. According to the genome sequence data, many organisms seem to lack genes for the full cycle, but contain genes for specific segments.

## Modules complete in this genome
- Citrate cycle, first carbon oxidation, oxaloacetate => 2-oxoglutarate (M00010)
- Citrate cycle, second carbon oxidation, 2-oxoglutarate => oxaloacetate (M00011)
- Gluconeogenesis, oxaloacetate => fructose-6P (M00003)
- Citrate cycle (TCA cycle, Krebs cycle) (M00009)
- Pyruvate oxidation, pyruvate => acetyl-CoA (M00307)
- Methylcitrate cycle (M00982)

## Related pathways
- Glycolysis / Gluconeogenesis; Fatty acid biosynthesis; Fatty acid degradation; Oxidative phosphorylation; Arginine biosynthesis; Alanine, aspartate and glutamate metabolism; Valine, leucine and isoleucine degradation; Tyrosine metabolism; D-Amino acid metabolism; Glyoxylate and dicarboxylate metabolism
